EMBL GEMs Bordetella bronchiseptica 253: Carbohydrates and related molecules
Organism: Bordetella bronchiseptica 253
6 reactions and 4 genes.
The model file names no subsystems; reactions are grouped by the subsystem or pathway that their identifiers have in BiGG, VMH, KEGG or MetaCyc, so a group may be only a fragment of its pathway.

reaction | equation | compartment | EC | gene rule | PMID
Aldehyde dehydrogenase  propanal  NAD | H2O + NAD+ + Propanal -> 2 H+ + NADH + Propionate (n-C3:0) | cytosol | - | YP_006969500.1 | -
Aldehyde dehydrogenase  aminoacetaldehyde  NAD | H2O + NAD+ + Aminoacetaldehyde -> Glycine + H+ + NADH | cytosol | - | YP_006969500.1 | -
Aldehyde dehydrogenase  hexanal  NAD | H2O + NAD+ + Hexanal -> 2 H+ + Hexanoate (n-C6:0) + NADH | cytosol | 1.2.1.3, 1.2.1.36, 1.2.1.48 | YP_006969500.1 | -
FORAMD | H2O + Formamide -> Formate + Ammonium | cytosol | 3.5.1.49 | YP_006966881.1 | -
Glyoxalate carboligase | 2 Glyoxylate + H+ -> CO2 + 2 Hydroxy 3 oxopropanoate | cytosol | 4.1.1.47 | YP_006966741.1 | -
2 hydroxy 3 oxopropionate reductase  NAD | (R)-Glycerate + NAD+ <-> H+ + NADH + 2 Hydroxy 3 oxopropanoate | cytosol | 1.1.1, 1.1.1.60 | YP_006970226.1 | -

Genes: YP_006969500.1, YP_006966881.1, YP_006966741.1, YP_006970226.1